Photosynthesis > photophosphorylation > photosystem I > PS-I complex > component PsaC
Cenchrus purpureus, MapMan bin assignment (PLAZA 5.0)

Identifier: 1.1.4.2.3
Parent bin: Photosynthesis > photophosphorylation > photosystem I > PS-I complex

Genes assigned to this bin (1):
- GWHGAORA051842
